FoF1-type ATP synthase in Candidatus Sneabacter namystus

Genome GCF_008189685.1 (Alphaproteobacteria); 8 of 12 orthologous groups present.

- AtpA, FoF1-type ATP synthase, alpha subunit (COG0056; EC 7.1.2.2): FZC37_RS00965 (WP_148951870.1, 509 aa)
  ATP + H2O + 4 H(+)(in) = ADP + phosphate + 5 H(+)(out)
- AtpD, FoF1-type ATP synthase, beta subunit (COG0055; EC 7.1.2.2): FZC37_RS00955 (WP_148951868.1, 470 aa)
  ATP + H2O + 4 H(+)(in) = ADP + phosphate + 5 H(+)(out)
- AtpG, FoF1-type ATP synthase, gamma subunit (COG0224; EC 7.1.2.2): FZC37_RS00960 (WP_148951869.1, 272 aa)
  ATP + H2O + 4 H(+)(in) = ADP + phosphate + 5 H(+)(out)
- AtpH, FoF1-type ATP synthase, delta subunit (COG0712; EC 7.1.2.2): FZC37_RS00970 (WP_148951871.1, 178 aa)
  ATP + H2O + 4 H(+)(in) = ADP + phosphate + 5 H(+)(out)
- AtpC, FoF1-type ATP synthase, epsilon subunit (COG0355; EC 7.1.2.2): FZC37_RS00950 (WP_148951867.1, 129 aa)
  ATP + H2O + 4 H(+)(in) = ADP + phosphate + 5 H(+)(out)
- AtpB, FoF1-type ATP synthase, membrane subunit a (COG0356; EC 7.1.2.2): FZC37_RS01875 (WP_148952036.1, 242 aa)
  ATP + H2O + 4 H(+)(in) = ADP + phosphate + 5 H(+)(out)
- AtpF, FoF1-type ATP synthase, membrane subunit b or b' (COG0711; EC 7.1.2.2): FZC37_RS01860 (WP_148952033.1, 155 aa), FZC37_RS01865 (WP_148952034.1, 145 aa)
  ATP + H2O + 4 H(+)(in) = ADP + phosphate + 5 H(+)(out)
- AtpE, FoF1-type ATP synthase, membrane subunit c/Archaeal/vacuolar-type H+-ATPase, subunit K (COG0636; EC 7.1.2.2): FZC37_RS01870 (WP_148952035.1, 74 aa)
  ATP + H2O + 4 H(+)(in) = ADP + phosphate + 5 H(+)(out)
Not found in this genome: AtpI (COG3312), AtpZ (COG5336), Atp1 (COG5756), AtpR (COG5757)
